Pyrimidine metabolism in unclassified Clostridiales 2 (metagenomic species pangenome msp_1235)
Subsystem of Gut microbiome atlas model msp_1235, a genome-scale metabolic model of unclassified Clostridiales 2 (metagenomic species pangenome msp_1235). It holds 33 reactions.
The model file names no subsystems; reactions are grouped by the subsystem or pathway that their identifiers have in BiGG, VMH, KEGG or MetaCyc, so a group may be only a fragment of its pathway.

1. Cytidine-5'-monophosphate phosphohydrolase, EC 3.1.3.5, 3.1.3.5
   H2O + CMP → Phosphate + H+ + Cytidine  (cytosol)

2. ATP:cytidine 5'-phosphotransferase, EC 2.7.1.48
   ATP + Cytidine → ADP + CMP  (cytosol)

3. UTP:cytidine 5'-phosphotransferase, EC 2.7.1.48
   UTP + Cytidine → UDP + CMP  (cytosol)

4. GTP:cytidine 5'-phosphotransferase, EC 2.7.1.48
   GTP + Cytidine → GDP + CMP  (cytosol)

5. ITP:cytidine 5'-phosphotransferase, EC 2.7.1.48
   ITP + Cytidine → CMP + IDP  (cytosol)

6. dGTP:cytidine 5'-phosphotransferase, EC 2.7.1.48
   dGTP + Cytidine → CMP + dGDP  (cytosol)

7. Cytidine:orthophosphate alpha-D-ribosyltransferase, EC 2.4.2.2
   Phosphate + H+ + Cytidine ⇌ Cytosine + Ribose 1-phosphate  (cytosol)

8. Uridine:orthophosphate ribosyltransferase, EC 2.4.2.2, 2.4.2.3
   Phosphate + H+ + Uridine ⇌ Uracil + Ribose 1-phosphate  (cytosol)

9. deoxyuridine:orthophosphate 2-deoxy-D-ribosyltransferase, EC 2.4.2.1, 2.4.2.4, 2.4.2.23, 2.4.2.2
   Phosphate + H+ + Deoxyuridine ⇌ Uracil + deoxyribose-1-phosphate  (cytosol)

10. Thymidine:orthophosphate deoxyribosyltransferase, EC 2.4.2.4
   Phosphate + H+ + Thymidine ⇌ Thymine + deoxyribose-1-phosphate  (cytosol)

11. dUTP:cytidine 5'-phosphotransferase, EC 2.7.1.48
   dUTP + Cytidine → CMP + dUDP  (cytosol)

12. ATP:dTMP phosphotransferase, EC 2.7.4.4, 2.7.4.9
   ATP + dUMP ⇌ ADP + dUDP  (cytosol)

13. ATP:CMP phosphotransferase, EC 2.7.4.14
   ATP + CMP ⇌ ADP + CDP  (cytosol)

14. UTP:ammonia ligase(ADP-forming), EC 6.3.4.2
   H2O + ATP + L-Glutamine + UTP → ADP + Phosphate + L-Glutamate + CTP + 2 H+  (cytosol)

15. Carbon-dioxide:L-glutamine amido-ligase (ADP-forming,, EC 6.3.5.5
   H2O + 2 ATP + L-Glutamine + H2CO3 → 2 ADP + Phosphate + L-Glutamate + H+ + Carbamoylphosphate  (cytosol)

16. Orotidine-5'-phosphate:pyrophosphate phosphoribosyltransferase, EC 2.4.2.10
   PRPP + Orotate → PPi + Orotidylic acid  (cytosol)

17. ATP:dTMP phosphotransferase, EC 2.7.4.12, 2.7.4.9
   ATP + dTMP ⇌ ADP + dTDP  (cytosol)

18. 2',3'-Cyclic UMP 3'-nucleotidohydrolase, EC 3.1.4.16
   H2O + 2',3'-Cyclic UMP → 3'-UMP  (cytosol)

19. Uridine 3'-monophosphate phosphohydrolase, EC 3.1.3.6
   H2O + 3'-UMP → Phosphate + H+ + Uridine  (cytosol)

20. ATP:uridine 5'-phosphotransferase, EC 2.7.1.48
   ATP + Uridine → ADP + UMP  (cytosol)

21. ATP:nucleoside-phosphate phosphotransferase, EC 2.7.4.4, 2.7.4.14, 2.7.4.22, 2.7.4.-
   ATP + UMP ⇌ ADP + UDP  (cytosol)

22. Uridine 5'-monophosphate phosphohydrolase, EC 3.1.3.5, 3.1.3.5
   H2O + UMP → Phosphate + H+ + Uridine  (cytosol)

23. UTP:uridine 5'-phosphotransferase, EC 2.7.1.48
   UTP + Uridine → UDP + UMP  (cytosol)

24. GTP:uridine 5'-phosphotransferase, EC 2.7.1.48
   GTP + Uridine → GDP + UMP  (cytosol)

25. ITP:uridine 5'-phosphotransferase, EC 2.7.1.48
   ITP + Uridine → IDP + UMP  (cytosol)

26. dGTP:uridine 5'-phosphotransferase, EC 2.7.1.48
   dGTP + Uridine → UMP + dGDP  (cytosol)

27. dUTP:uridine 5'-phosphotransferase, EC 2.7.1.48
   Uridine + dUTP → UMP + dUDP  (cytosol)

28. 2',3'-Cyclic CMP 3'-nucleotidohydrolase, EC 3.1.4.16
   H2O + 2',3'-Cyclic CMP → 3'-CMP  (cytosol)

29. Cytidine 3'-phosphate phosphohydrolase, EC 3.1.3.6
   H2O + 3'-CMP → Phosphate + H+ + Cytidine  (cytosol)

30. Ribonucleotide reductase: UTP, EC 1.17.4.2
   UTP + trdrd → H2O + dUTP + trdox  (cytosol)

31. dUTP nucleotidohydrolase, EC 3.6.1.19, 3.6.1.23
   H2O + dUTP → PPi + dUMP  (cytosol)

32. 5'-nucleotidase (dUMP), EC 3.1.3.5, 3.1.3.5
   H2O + dUMP → Phosphate + H+ + Deoxyuridine  (cytosol)

33. ATP:deoxyuridine 5'-phosphotransferase, EC 2.7.1.21
   ATP + Deoxyuridine → ADP + dUMP  (cytosol)